Pyridoxine 5'-phosphate biosynthesis in Parafannyhessea umbonata

Class: Cofactor biosynthesis. Proteins placed by automatic annotation (unreviewed entries).

Sub-pathway: pyridoxine 5'-phosphate from D-erythrose 4-phosphate
Step 3 of 5: phosphoserine transaminase (EC 2.6.1.52). Genes: serC (SAMN04487824_101145, A0A1G6HVZ5)
  O-phospho-L-serine + 2-oxoglutarate = 3-phosphooxypyruvate + L-glutamate [RHEA:14329]
  4-(phosphooxy)-L-threonine + 2-oxoglutarate = (R)-3-hydroxy-2-oxo-4-phosphooxybutanoate + L-glutamate [RHEA:16573]
